MapMan bin: RNA processing > RNA modification > N6-threonylcarbamoylation > KEOPS/EKC threonylcarbamoyl-AMP synthase complex
Species: Chara braunii
Database: MapMan bin assignment (PLAZA 5.0)
Identifier: 16.5.2.2
Parent bin: RNA processing > RNA modification > N6-threonylcarbamoylation
Child terms with annotated genes: RNA processing > RNA modification > N6-threonylcarbamoylation > KEOPS/EKC threonylcarbamoyl-AMP synthase complex > component KAE1 (1); RNA processing > RNA modification > N6-threonylcarbamoylation > KEOPS/EKC threonylcarbamoyl-AMP synthase complex > component BUD32 (1); RNA processing > RNA modification > N6-threonylcarbamoylation > KEOPS/EKC threonylcarbamoyl-AMP synthase complex > component CGI121 (1); RNA processing > RNA modification > N6-threonylcarbamoylation > KEOPS/EKC threonylcarbamoyl-AMP synthase complex > component PCC1 (1)

RNA processing > RNA modification > N6-threonylcarbamoylation > KEOPS/EKC threonylcarbamoyl-AMP synthase complex > component KAE1 (1):
GCP2

RNA processing > RNA modification > N6-threonylcarbamoylation > KEOPS/EKC threonylcarbamoyl-AMP synthase complex > component BUD32 (1):
CBR_g40454

RNA processing > RNA modification > N6-threonylcarbamoylation > KEOPS/EKC threonylcarbamoyl-AMP synthase complex > component CGI121 (1):
CBR_g38557

RNA processing > RNA modification > N6-threonylcarbamoylation > KEOPS/EKC threonylcarbamoyl-AMP synthase complex > component PCC1 (1):
CBR_g50381
